A KEGG organism pathway
Organism: Cenarchaeum symbiosum (Prokaryotes > Archaea > Nitrososphaerota > Cenarchaeum)
Derived from the reference map by orthology, which does not show that the pathway is active here.

[Reactions]
  UDP-glucose => Amylose. UDP-glucose + Amylose <=> UDP + Amylose (R00292, EC 2.4.1.11). Catalysed by glycogen synthase: CENSYa_0998.
  D-Glucose 1-phosphate <=> D-Glucose 6-phosphate (R08639, EC 5.4.2.2). Catalysed by phosphomannomutase / phosphoglucomutase: CENSYa_0292.
  D-Glucose 6-phosphate <=> D-Fructose 6-phosphate (R00771, EC 5.3.1.9). Catalysed by glucose/mannose-6-phosphate isomerase: CENSYa_0590.
  D-Fructose => D-Fructose 6-phosphate. ATP + D-Fructose <=> ADP + D-Fructose 6-phosphate (R00760, EC 2.7.1.4). Catalysed by fructokinase: CENSYa_2002.

The pathway described above: Starch and sucrose metabolism - Cenarchaeum symbiosum
KEGG pathway csy00500
Class: Metabolism > Carbohydrate metabolism
